Pathway: O-Antigen nucleotide sugar biosynthesis - Callithrix jacchus (white-tufted-ear marmoset)
KEGG pathway cjc00541
Organism: Callithrix jacchus (white-tufted-ear marmoset) (Eukaryotes > Animals > Mammals > Primates)
Projected from a reference pathway through KEGG orthologs, so not all of it need apply to this organism.
Class: Metabolism > Glycan biosynthesis and metabolism

CMP-Neu5Ac/Neu5Gc biosynthesis, animals, UDP-GlcNAc => CMP-Neu5Ac => CMP-Neu5Gc (module M00955, complete in this genome)
Step 1: UDP-N-acetyl-alpha-D-glucosamine => N-Acetyl-D-mannosamine. UDP-N-acetyl-alpha-D-glucosamine + H2O <=> N-Acetyl-D-mannosamine + UDP (R00414, EC 3.2.1.183). Catalysed by bifunctional UDP-N-acetylglucosamine 2-epimerase / N-acetylmannosamine kinase: GNE (100414213).
Step 2: N-Acetyl-D-mannosamine => N-Acetyl-D-mannosamine 6-phosphate. ATP + N-Acetyl-D-mannosamine <=> ADP + N-Acetyl-D-mannosamine 6-phosphate (R02705, EC 2.7.1.60). Catalysed by bifunctional UDP-N-acetylglucosamine 2-epimerase / N-acetylmannosamine kinase: GNE.
Step 3: N-Acetyl-D-mannosamine 6-phosphate <=> N-Acetylneuraminate 9-phosphate. N-Acetylneuraminate 9-phosphate + Orthophosphate <=> N-Acetyl-D-mannosamine 6-phosphate + Phosphoenolpyruvate + H2O (R04435, EC 2.5.1.56, 2.5.1.57). Catalysed by sialic acid synthase: NANS (100411585).
Step 4: N-Acetylneuraminate 9-phosphate => N-Acetylneuraminate. N-Acetylneuraminate 9-phosphate + H2O <=> N-Acetylneuraminate + Orthophosphate (R01805, EC 3.1.3.29). Catalysed by N-acylneuraminate-9-phosphatase: NANP (100410318).
Step 5: N-Acetylneuraminate <=> CMP-N-acetylneuraminate. CTP + N-Acetylneuraminate <=> Diphosphate + CMP-N-acetylneuraminate (R01117, EC 2.7.7.43). Catalysed by N-acylneuraminate/3-deoxy-D-glycero-D-galacto-nononate cytidylyltransferase: 100406904, CMAS (118144192).
Step 6: CMP-N-acetylneuraminate => CMP-N-glycoloylneuraminate. Reaction R01115. No gene is listed for this step.

GDP-L-Fuc biosynthesis, GDP-Man => GDP-L-Fuc (module M01016, complete in this genome)
Step 1: GDP-mannose => GDP-4-dehydro-6-deoxy-D-mannose. GDP-mannose <=> GDP-4-dehydro-6-deoxy-D-mannose + H2O (R00888, EC 4.2.1.47). Catalysed by GDPmannose 4,6-dehydratase: GMDS (100390839).
Step 2: GDP-4-dehydro-6-deoxy-D-mannose => GDP-L-fucose. GDP-L-fucose + NADP+ <=> GDP-4-dehydro-6-deoxy-D-mannose + NADPH + H+ (R05692, EC 1.1.1.271). Catalysed by GDP-L-fucose synthase: GFUS (100408482).

Further reactions
* UDP-glucose => UDP-glucuronate. UDP-glucose + H2O + 2 NAD+ <=> UDP-glucuronate + 2 NADH + 2 H+ (R00286, EC 1.1.1.22). Catalysed by UDPglucose 6-dehydrogenase: 100407479, UGDH (103795068).
* dTDP-glucose => dTDP-4-oxo-6-deoxy-D-glucose. dTDP-glucose <=> dTDP-4-oxo-6-deoxy-D-glucose + H2O (R06513, EC 4.2.1.46). Catalysed by dTDP-glucose 4,6-dehydratase: TGDS (100390310).
* D-Mannose 6-phosphate => 3-Deoxy-D-glycero-D-galacto-non-2-ulopyranosonate 9-phosphate. Phosphoenolpyruvate + D-Mannose 6-phosphate + H2O <=> 3-Deoxy-D-glycero-D-galacto-non-2-ulopyranosonate 9-phosphate + Orthophosphate (R11439, EC 2.5.1.132). Catalysed by sialic acid synthase: NANS.
* 3-Deoxy-D-glycero-D-galacto-non-2-ulopyranosonate => CMP-3-deoxy-D-glycero-D-galacto-non-2-ulopyranosonate. CTP + 3-Deoxy-D-glycero-D-galacto-non-2-ulopyranosonate <=> Diphosphate + CMP-3-deoxy-D-glycero-D-galacto-non-2-ulopyranosonate (R11441, EC 2.7.7.92). Catalysed by N-acylneuraminate/3-deoxy-D-glycero-D-galacto-nononate cytidylyltransferase: 100406904, CMAS.
* D-Mannose 1-phosphate <=> GDP-mannose. GTP + D-Mannose 1-phosphate <=> Diphosphate + GDP-mannose (R00885, EC 2.7.7.13). Catalysed by mannose-1-phosphate guanylyltransferase: GMPPB (100397938), GMPPA (100402358).
* N-Glycoloyl-neuraminate <=> CMP-N-glycoloylneuraminate. CTP + N-Glycoloyl-neuraminate <=> Diphosphate + CMP-N-glycoloylneuraminate (R04215, EC 2.7.7.43). Catalysed by N-acylneuraminate/3-deoxy-D-glycero-D-galacto-nononate cytidylyltransferase: 100406904, CMAS.
* Ferricytochrome b5 => Ferrocytochrome b5. NADH + 2 Ferricytochrome b5 <=> NAD+ + 2 Ferrocytochrome b5 + H+ (R00100, EC 1.6.2.2). Catalysed by cytochrome-b5 reductase: CYB5R2 (100388244), CYB5R5 (100391835), CYB5R3 (100397461), CYB5R1 (100406679), CYB5R4 (100409710).
* N-Acetylneuraminate => N-Acetyl-D-mannosamine. N-Acetylneuraminate <=> N-Acetyl-D-mannosamine + Pyruvate (R01811, EC 4.1.3.3). Catalysed by N-acetylneuraminate lyase: NPL (100895053).
* D-Glucose 1-phosphate <=> UDP-glucose. UTP + D-Glucose 1-phosphate <=> Diphosphate + UDP-glucose (R00289, EC 2.7.7.9). Catalysed by UTP--glucose-1-phosphate uridylyltransferase: UGP2 (100401931).
* N-Acetyl-alpha-D-glucosamine 1-phosphate => UDP-N-acetyl-alpha-D-glucosamine. UTP + N-Acetyl-alpha-D-glucosamine 1-phosphate <=> Diphosphate + UDP-N-acetyl-alpha-D-glucosamine (R00416, EC 2.7.7.23). Catalysed by UDP-N-acetylglucosamine/UDP-N-acetylgalactosamine diphosphorylase: UAP1L1 (100392251), UAP1 (100409092).

Modules complete in this genome
* CMP-Neu5Ac/Neu5Gc biosynthesis, animals, UDP-GlcNAc => CMP-Neu5Ac => CMP-Neu5Gc (M00955)
* GDP-L-Fuc biosynthesis, GDP-Man => GDP-L-Fuc (M01016)
